Oxidative phosphorylation in Actinopolyspora mzabensis

Class: Energy metabolism. Proteins placed by automatic annotation (unreviewed entries).

Member: cytochrome-c oxidase (EC 7.1.1.9). Genes: SAMN04487820_102293 (A0A1G8WYV2), SAMN04487820_11654 (A0A1G9FNI9)
  4 Fe(II)-[cytochrome c] + O2 + 8 H(+)(in) = 4 Fe(III)-[cytochrome c] + 2 H2O + 4 H(+)(out) [RHEA:11436]
